A KEGG organism pathway
Organism: Methanocella paludicola (Prokaryotes > Archaea > Methanobacteriota > Methanocella)
Genes are placed on KEGG's reference pathway by orthology. The organism may not use every step.

Interactions and regulation (reference wiring, genes placed by orthology):
* moaD/MCP_0657 [moaD] binds MCP_1909 [moeB].
* moaD/MCP_0657 [moaD] activates MCP_2421 [MOCS2B].
* iscS-2/iscS-1 activates MCP_1909 [moeB].
* iscS-2/iscS-1 activates thiI.

Genes:
* iscS-2 (MCP_0856): probable cysteine desulfurase [K04487; EC 2.8.1.7]
* iscS-1 (MCP_0408): probable cysteine desulfurase [K04487; EC 2.8.1.7]
* MCP_2421: molybdopterin-guanine dinucleotide biosynthesis MobB/molybdopterin biosynthesis MoaE [K03635; EC 2.8.1.12]
* moaA (MCP_0653): probable molybdenum cofactor biosynthesis protein A [K03639; EC 4.1.99.22]
* moaD (MCP_2608): putative molybdenum cofactor biosynthesis protein D, MoaD [K03636]
* MCP_0657: conserved hypothetical protein [K03636]
* MCP_1909: ThiF/MoeB sulfur transfer protein [K21029; EC 2.7.7.80]
* moaC (MCP_0729): probable molybdenum cofactor biosynthesis protein C [K03637; EC 4.6.1.17]
* moaB (MCP_2932): molybdenum cofactor biosynthesis protein B [K03638; EC 2.7.7.75]
* thiI (MCP_2657): probable thiamine biosynthesis protein ThiI [K03151; EC 2.8.1.4]
* MCP_2434: conserved hypothetical protein [K03154]

Name of this pathway: Sulfur relay system - Methanocella paludicola
KEGG pathway mpd04122
Class: Genetic Information Processing > Folding, sorting and degradation
